Lipid A biosynthesis in Candidatus Kinetoplastibacterium desouzaii TCC079E

Genome GCF_000340795.1 (Betaproteobacteria); 6 of 9 orthologous groups present.

- LpxA, Acyl-[acyl carrier protein]--UDP-N-acetylglucosamine O-acyltransferase (COG1043; EC 2.3.1.129): CDSE_RS01760 (WP_015396295.1, 265 aa)
- LpxC, UDP-3-O-acyl-N-acetylglucosamine deacetylase (COG0774; EC 3.5.1.108): CDSE_RS02975 (WP_015396528.1, 292 aa)
- LpxD, UDP-3-O-[3-hydroxymyristoyl] glucosamine N-acyltransferase (COG1044; EC 2.3.1.191): CDSE_RS01750 (WP_041186257.1, 363 aa)
- LpxB, Lipid A disaccharide synthetase (COG0763; EC 2.4.1.182): CDSE_RS01765 (WP_015396296.1, 396 aa)
- LpxK, Tetraacyldisaccharide-1-P 4'-kinase (Lipid A 4'-kinase) (COG1663; EC 2.7.1.130): CDSE_RS01555 (WP_015396254.1, 347 aa)
- LpxP, Palmitoleoyl-ACP: Kdo2-lipid-IV acyltransferase (COG1560; EC 2.3.1.242): CDSE_RS03560 (WP_015396640.1, 278 aa)
Not found in this genome: KdsA (COG2877), KdsB (COG1212), KdtA (COG1519)
